Glycine degradation

Organism: Saccharomyces cerevisiae
Source: Reactome R-SCE-6783984; GO: glycine catabolic process (GO:0006546)

Inferred computationally, by protein orthology, from the curated human pathway; names of forms and residue numbers follow that pathway's proteins.

Parent pathway: Glyoxylate metabolism and glycine degradation

PMID: 18941301

Steps in order, forming a cycle whose starting point here is arbitrary:

Step 1. AMT degrades GCSH:SAMDLL to GCSH:DHLL
Equation: AmMeLipoGCSH:SAMDLL + THF => GCSH:DHLL + 5,10-methylene-THF + NH4+
Location: mitochondrial matrix
Enzyme or catalyst: AMT (GCV1), aminomethyltransferase activity (EC 2.1.2.10)
Where:
  AmMeLipoGCSH:SAMDLL = complex of GCV3 {N6-lipoyl-L-lysine at 173}, SAMDLL
  SAMDLL = N(6)-(S(8)-aminomethyldihydrolipoyl)-L-lysine residue
  THF = (6S)-5,6,7,8-tetrahydrofolate(2-)
  GCSH:DHLL = complex of DHLL, GCV3
  DHLL = N(6)-dihydrolipoyl-L-lysine residue
  5,10-methylene-THF = (6R)-5,10-methylenetetrahydrofolate(2-)
PMID: 6469978, 16051266
Next: step 2

Step 2. DLD dimer:2xFAD oxidises GCSH:DHLL to GCSH:lipoate
Equation: NAD + GCSH:DHLL => H+ + GCV3 {N6-lipoyl-L-lysine at 107} + NADH
Location: mitochondrial matrix
Enzyme or catalyst: OGDH complex, dihydrolipoyl dehydrogenase (NADH) activity (active unit: DLD dimer:2xFAD) (EC 1.8.1.4)
Where:
  OGDH complex = complex of 6 DLD dimer:2xFAD, 8 OGDH dimer, 6 YMR31, 12 lipo-DLST trimer
  DLD dimer:2xFAD = complex of 2 DLD (LPD1), 2 FAD
  OGDH dimer = complex of 2 alpha-ketoglutarate dehydrogenase E1 holoenzyme
  alpha-ketoglutarate dehydrogenase E1 holoenzyme = complex of TDP, Mg2+, Ca2+, OGDH (KGD1)
  TDP = thiamine(1+) diphosphate(3-)
  lipo-DLST trimer = complex of 3 KGD2 {N6-lipoyl-L-lysine at 110}
PMID: 9242632, 16263718
Next: step 3

Step 3. PXLP-K754-GLDC dimer decarboxylates Gly
Equation: H+ + Gly + GCV3 {N6-lipoyl-L-lysine at 107} => AmMeLipoGCSH:SAMDLL + CO2
Location: mitochondrial matrix
Enzyme or catalyst: PXLP-K754-GLDC dimer, glycine dehydrogenase (decarboxylating) activity (EC 1.4.4.2)
Where:
  Gly = glycine zwitterion
  PXLP-K754-GLDC dimer = complex of 2 GCV2 {N6-pyridoxal phosphate-L-lysine at 754}
PMID: 2025283, 1993704, 1959641
Next: step 1

Genes (7): GCV1, GCV2, GCV3, KGD1, KGD2, LPD1, YMR31